Organism: Rattus norvegicus (translated from human by orthology)
Evidence: text mining, prediction, high-throughput screens or automatic expansion of pathway diagrams; not curated as such by hand

Text-mined or predicted regulation:
Lck acts on [this gene product] [NetworKIN; PMID 17570479]
Prkcb (Protein kinase C beta type) acts on [this gene product] [NetworKIN; PMID 17570479]
A0A0G2JSI8 regulates transcription of [this gene product] [HTRIdb, ReMap, DoRothEA confidence D; PMID 20610535]
Transcription factors without a cited paper, each regulates transcription of [this gene product]: A0A0G2K331, A0A8I5ZPH2, A0A8I5ZW83, A0A8I5ZY95, A0A8I6ADX8, A0A8I6APA0, A0A8I6GBK7, A6HC66, A6ILF7, A6JX14, A6JXS1, A6K4S7, A6K7B1, A6KC47, A6KCI3, Adnp, Arid3a, Arnt, Atf3, Atf7, B0BMU5, Cdx2, Creb1, Crem, Eomes, Epas1, Esr2, Esrra, Fli1, Fosl1, Fosl2, Foxk2, Foxm1, Grhl2, Hhex, Hsf1, Ikzf1, Jun, Jund, Kdm5b, Klf5, Klf6, Max, Meis2, Myc, Ncoa2, Nfe2, Nfe2l2, Nfic, Nfkb1, Nfkb2, Nr1h2, Nr2f1, Nr2f2, Nr2f6, Nr3c1, Pax8, Pgr, Pknox1, Prdm1, Prox1, Q6MG87, Rela, Relb, Runx1, Runx2, Runx3, Rxra, Satb1, Smad3, Snai2, Sox10, Sox13, Sox6, Sp1, Tal1, Tcf12, Tcf3, Tcf7, Tead4, Terf1, Terf2, Twist1, Usf2, Yy1, Zeb1, Zeb2, Zfp1007l1, Zfp273l-ps1, Zfp644, Zfp658, Znf143, Znf750 [ReMap, DoRothEA confidence D]; A0A0G2K7Q3, Cebpd, Ebf1, Gata4, Hnf4g [HOCOMOCO, ReMap, DoRothEA confidence C]; A0A8I5ZMQ8 [ENCODE-proximal, PAZAR, DoRothEA confidence D]; A0A8I5ZMT2, Erg [ARACNe-GTEx, ReMap, DoRothEA confidence C]; A6IHU9, E2f4, Egr1, Mitf [PAZAR, DoRothEA confidence D]; A6JIQ4, Bhlhe40, Gata1, Mafb, Maff, Smad4 [JASPAR, ReMap, DoRothEA confidence C]; Cebpb, Gata6 [HOCOMOCO, JASPAR, ReMap, DoRothEA confidence C]; Esr1, Ets1, Fos, Foxa1, Hnf4a, Spi1, Tfap2c [PAZAR, ReMap, DoRothEA confidence B]; Gata2 [JASPAR, PAZAR, ReMap, DoRothEA confidence B]; Gata3 [HOCOMOCO, PAZAR, ReMap, DoRothEA confidence B]; Gtf2b, Rad21 [ENCODE-proximal]

Target: Flnb
Identifier: A0A0G2JXT8